Halorhodospira halophila SL1

Carbohydrate-active enzymes of this genome, by CAZy family (locus or protein name [GenBank protein]).
Taxonomy ID: 349124
Lineage: cellular organisms; Bacteria; Pseudomonadati; Pseudomonadota; Gammaproteobacteria; Chromatiales; Ectothiorhodospiraceae; Halorhodospira; Halorhodospira halophila
Glycoside Hydrolases (GH) in 17 proteins; GlycosylTransferases (GT) in 26 proteins; Carbohydrate Esterases (CE) in 1 proteins; Carbohydrate-Binding Modules (CBM) in 1 proteins

GH3
  Hhal_1261 [ABM62036.1]
GH15
  Hhal_1121 [ABM61897.1]
GH23
  Hhal_0297 [ABM61091.1]
  Hhal_0944 [ABM61720.1]
  Hhal_1135 [ABM61911.1]
  Hhal_1588 [ABM62352.1]
GH26
  Hhal_0209 [ABM61003.1]
GH57
  Hhal_1107 [ABM61883.1]
GH65
  Hhal_0346 [ABM61140.1]
GH73
  Hhal_0512 [ABM61299.1]
GH77
  Hhal_1108 [ABM61884.1]
GH103
  Hhal_0212 [ABM61006.1]
  Hhal_1010 [ABM61786.1]
GHnc
  Hhal_1179 [ABM61954.1]
  Hhal_2230 [ABM62994.1]
  Hhal_0005 [ABM60800.1]
GT2
  Hhal_0208 [ABM61002.1]
  Hhal_0763 [ABM61541.1]
  Hhal_0782 [ABM61560.1]
  Hhal_0798 [ABM61574.1]
  Hhal_1566 [ABM62330.1]
GT4
  Hhal_0770 [ABM61548.1]
  Hhal_0777 [ABM61555.1]
  Hhal_0778 [ABM61556.1]
  Hhal_0780 [ABM61558.1]
  Hhal_1509 [ABM62276.1]
  Hhal_1510 [ABM62277.1]
  Hhal_1513 [ABM62280.1]
  Hhal_1573 [ABM62337.1]
  Hhal_2363 [ABM63126.1]
GT5
  Hhal_1104 [ABM61880.1]
GT9
  Hhal_2260 [ABM63024.1]
GT19
  Hhal_1455 [ABM62222.1]
GT20
  Hhal_1120 [ABM61896.1]
GT28
  Hhal_2091 [ABM62855.1]
GT30
  Hhal_2317 [ABM63080.1]
GT35
  Hhal_1109 [ABM61885.1]
GT51
  Hhal_2253 [ABM63017.1]
GT119
  Hhal_2092 [ABM62856.1]
  Hhal_1009 [ABM61785.1]
GT121
  Hhal_1558 [ABM62322.1]
GTnc
  Hhal_1515 [ABM62282.1]
CE11
  Hhal_2084 [ABM62848.1]
CBMnc+GH13
  Hhal_1105 [ABM61881.1]